Organism: Saccharomyces cerevisiae S288C

Components:
TIF4631 (Eukaryotic initiation factor 4F subunit p150, UniProt P39935)
TIF4632 (Eukaryotic initiation factor 4F subunit p130, UniProt P39936)

Evidence: machine learning method evidence used in automatic assertion (ECO:0008004)

Complex: Predicted complex TIF4631-TIF4632
Complex Portal accession: CPX-27562